# FANhyb_rscf00002886.1.g00001.1 targets (part 1 of 3)

Organism: Fragaria x ananassa
Source: PlantRegMap
Method: promoter scan with the factor's binding motif, no further support

Genes with the motif in their promoter (2707):
FANhyb_icon00052750_a.1.g00001.1, FANhyb_icon00022632_a.1.g00001.1, FANhyb_rscf00002868.1.g00001.1, FANhyb_rscf00000514.1.g00006.1, FANhyb_rscf00002800.1.g00001.1, FANhyb_icon16558409_o.1.g00001.1, FANhyb_rscf00003867.1.g00001.1, FANhyb_rscf00001237.1.g00002.1, FANhyb_icon00000277_a.1.g00001.1, FANhyb_icon20018349_s.1.g00001.1, FANhyb_icon00017977_a.1.g00001.1, FANhyb_rscf00001660.1.g00002.1, FANhyb_icon18735561_o.1.g00001.1, FANhyb_rscf00001368.1.g00001.1, FANhyb_rscf00000115.1.g00015.1, FANhyb_rscf00001423.1.g00001.1, FANhyb_rscf00000246.1.g00006.1, FANhyb_icon19098883_s.1.g00001.1, FANhyb_rscf00000310.1.g00006.1, FANhyb_icon20225475_s.1.g00001.1, FANhyb_icon16379407_o.1.g00001.1, FANhyb_rscf00000686.1.g00005.1, FANhyb_icon19185231_o.1.g00001.1, FANhyb_icon00002276_a.1.g00001.1, FANhyb_icon00021089_a.1.g00001.1,
FANhyb_rscf00005947.1.g00001.1, FANhyb_icon19721363_s.1.g00001.1, FANhyb_icon18452467_s.1.g00001.1, FANhyb_rscf00000613.1.g00005.1, FANhyb_icon00054963_a.1.g00001.1, FANhyb_icon19081403_o.1.g00001.1, FANhyb_icon00003614_a.1.g00001.1, FANhyb_icon00004578_a.1.g00001.1, FANhyb_rscf00000791.1.g00002.1, FANhyb_icon00025256_a.1.g00001.1, FANhyb_rscf00001310.1.g00004.1, FANhyb_icon00063424_a.1.g00001.1, FANhyb_icon18179649_s.1.g00001.1, FANhyb_rscf00005581.1.g00002.1, FANhyb_icon18501863_s.1.g00002.1, FANhyb_iscf00115498_s.1.g00001.1, FANhyb_icon00007204_a.1.g00002.1, FANhyb_icon00014026_a.1.g00001.1, FANhyb_icon00060335_a.1.g00001.1, FANhyb_icon00027726_a.1.g00001.1, FANhyb_rscf00000011.1.g00008.1, FANhyb_icon19992207_s.1.g00001.1, FANhyb_icon00022969_a.1.g00001.1, FANhyb_icon20198121_s.1.g00001.1, FANhyb_icon00030175_a.1.g00001.1,
FANhyb_icon19062215_o.1.g00001.1, FANhyb_rscf00000044.1.g00026.1, FANhyb_icon19370983_s.1.g00001.1, FANhyb_icon00054218_a.1.g00001.1, FANhyb_icon00017695_a.1.g00001.1, FANhyb_icon00011691_a.1.g00001.1, FANhyb_rscf00000783.1.g00004.1, FANhyb_icon16938972_o.1.g00001.1, FANhyb_icon00003266_a.1.g00001.1, FANhyb_rscf00000002.1.g00012.1, FANhyb_rscf00000225.1.g00008.1, FANhyb_rscf00001351.1.g00001.1, FANhyb_icon00026252_a.1.g00001.1, FANhyb_icon00017866_a.1.g00001.1, FANhyb_icon19362475_s.1.g00001.1, FANhyb_rscf00002481.1.g00001.1, FANhyb_icon00016618_a.1.g00001.1, FANhyb_icon16427577_o.1.g00001.1, FANhyb_iscf00133614_s.1.g00001.1, FANhyb_icon20604096_s.1.g00001.1, FANhyb_icon00047389_a.1.g00001.1, FANhyb_rscf00003112.1.g00001.1, FANhyb_icon00055135_a.1.g00001.1, FANhyb_icon18295673_s.1.g00001.1, FANhyb_icon00000438_a.1.g00001.1,
FANhyb_icon18227005_s.1.g00001.1, FANhyb_rscf00004771.1.g00001.1, FANhyb_icon00020314_a.1.g00001.1, FANhyb_icon00000814_a.1.g00001.1, FANhyb_icon00028103_a.1.g00001.1, FANhyb_rscf00000430.1.g00001.1, FANhyb_icon19261395_o.1.g00001.1, FANhyb_rscf00000130.1.g00010.1, FANhyb_icon00033373_a.1.g00001.1, FANhyb_rscf00000636.1.g00006.1, FANhyb_rscf00000905.1.g00002.1, FANhyb_rscf00000735.1.g00002.1, FANhyb_icon00001633_a.1.g00001.1, FANhyb_icon00025576_a.1.g00001.1, FANhyb_icon00019300_a.1.g00001.1, FANhyb_icon19353905_s.1.g00001.1, FANhyb_rscf00000153.1.g00004.1, FANhyb_rscf00000054.1.g00009.1, FANhyb_icon00032308_a.1.g00001.1, FANhyb_icon18353299_o.1.g00001.1, FANhyb_rscf00000334.1.g00006.1, FANhyb_rscf00000215.1.g00013.1, FANhyb_icon18023333_s.1.g00001.1, FANhyb_icon00029057_a.1.g00001.1, FANhyb_icon00022135_a.1.g00001.1,
FANhyb_icon19447987_s.1.g00001.1, FANhyb_icon15864632_s.1.g00001.1, FANhyb_rscf00001389.1.g00003.1, FANhyb_rscf00001219.1.g00002.1, FANhyb_rscf00000611.1.g00003.1, FANhyb_icon15740896_o.1.g00001.1, FANhyb_icon00038250_a.1.g00001.1, FANhyb_icon19877823_s.1.g00001.1, FANhyb_rscf00001549.1.g00001.1, FANhyb_rscf00000382.1.g00009.1, FANhyb_icon00014685_a.1.g00001.1, FANhyb_icon00016415_a.1.g00001.1, FANhyb_rscf00000373.1.g00005.1, FANhyb_icon16888942_s.1.g00001.1, FANhyb_icon00001149_a.1.g00001.1, FANhyb_rscf00000095.1.g00014.1, FANhyb_icon20461689_s.1.g00001.1, FANhyb_rscf00001196.1.g00002.1, FANhyb_rscf00000334.1.g00001.1, FANhyb_rscf00000253.1.g00005.1, FANhyb_rscf00000386.1.g00013.1, FANhyb_icon00007003_a.1.g00001.1, FANhyb_icon00027982_a.1.g00001.1, FANhyb_icon00016516_a.1.g00001.1, FANhyb_rscf00007279.1.g00001.1,
FANhyb_rscf00004849.1.g00001.1, FANhyb_icon00008511_a.1.g00001.1, FANhyb_icon00044552_a.1.g00001.1, FANhyb_icon00000171_a.1.g00001.1, FANhyb_rscf00000036.1.g00007.1, FANhyb_icon00036615_a.1.g00001.1, FANhyb_icon00037159_a.1.g00001.1, FANhyb_icon00000310_a.1.g00001.1, FANhyb_icon00022146_a.1.g00001.1, FANhyb_icon00001160_a.1.g00001.1, FANhyb_rscf00000147.1.g00002.1, FANhyb_icon00010480_a.1.g00001.1, FANhyb_rscf00000808.1.g00003.1, FANhyb_icon00018896_a.1.g00001.1, FANhyb_icon00027876_a.1.g00001.1, FANhyb_icon20399319_s.1.g00001.1, FANhyb_rscf00000173.1.g00014.1, FANhyb_rscf00001673.1.g00001.1, FANhyb_rscf00000187.1.g00015.1, FANhyb_rscf00000407.1.g00004.1, FANhyb_rscf00000429.1.g00013.1, FANhyb_icon19555781_s.1.g00001.1, FANhyb_rscf00002494.1.g00001.1, FANhyb_rscf00000039.1.g00016.1, FANhyb_icon00036752_a.1.g00001.1,
FANhyb_rscf00000892.1.g00008.1, FANhyb_icon00019179_a.1.g00001.1, FANhyb_rscf00003091.1.g00002.1, FANhyb_rscf00000213.1.g00006.1, FANhyb_rscf00000478.1.g00002.1, FANhyb_icon16557893_s.1.g00001.1, FANhyb_icon00023729_a.1.g00001.1, FANhyb_icon15309725_s.1.g00001.1, FANhyb_rscf00000021.1.g00023.1, FANhyb_icon17694399_o.1.g00001.1, FANhyb_icon14377323_r.1.g00001.1, FANhyb_icon00003189_a.1.g00002.1, FANhyb_rscf00000166.1.g00019.1, FANhyb_rscf00002230.1.g00001.1, FANhyb_rscf00001785.1.g00002.1, FANhyb_rscf00000069.1.g00005.1, FANhyb_icon00003325_a.1.g00001.1, FANhyb_icon00001807_a.1.g00001.1, FANhyb_rscf00000388.1.g00006.1, FANhyb_icon19044015_s.1.g00001.1, FANhyb_icon15385905_s.1.g00001.1, FANhyb_icon00015318_a.1.g00001.1, FANhyb_rscf00000507.1.g00008.1, FANhyb_icon18023571_s.1.g00001.1, FANhyb_rscf00001666.1.g00002.1,
FANhyb_rscf00000020.1.g00038.1, FANhyb_rscf00001603.1.g00002.1, FANhyb_icon00000260_a.1.g00001.1, FANhyb_icon20095649_s.1.g00001.1, FANhyb_iscf00002102_o.1.g00001.1, FANhyb_rscf00000079.1.g00013.1, FANhyb_rscf00002053.1.g00001.1, FANhyb_icon19600037_s.1.g00001.1, FANhyb_rscf00006392.1.g00001.1, FANhyb_rscf00000355.1.g00005.1, FANhyb_icon14838779_r.1.g00001.1, FANhyb_icon16377603_r.1.g00001.1, FANhyb_icon00019717_a.1.g00001.1, FANhyb_icon20121253_s.1.g00001.1, FANhyb_icon16672235_s.1.g00001.1, FANhyb_icon19969303_s.1.g00001.1, FANhyb_rscf00000244.1.g00001.1, FANhyb_icon16594369_o.1.g00001.1, FANhyb_icon00006898_a.1.g00002.1, FANhyb_icon00028083_a.1.g00001.1, FANhyb_icon19939231_s.1.g00001.1, FANhyb_icon19531677_s.1.g00001.1, FANhyb_icon00016514_a.1.g00001.1, FANhyb_icon19394339_s.1.g00001.1, FANhyb_rscf00001435.1.g00004.1,
FANhyb_icon00033382_a.1.g00001.1, FANhyb_icon19464285_s.1.g00001.1, FANhyb_icon15935014_o.1.g00001.1, FANhyb_rscf00001863.1.g00002.1, FANhyb_icon00005162_a.1.g00001.1, FANhyb_rscf00000058.1.g00002.1, FANhyb_icon19527885_s.1.g00001.1, FANhyb_icon00038668_a.1.g00001.1, FANhyb_icon15741716_o.1.g00001.1, FANhyb_rscf00007320.1.g00001.1, FANhyb_icon00006642_a.1.g00001.1, FANhyb_icon00007950_a.1.g00001.1, FANhyb_rscf00000399.1.g00007.1, FANhyb_rscf00003378.1.g00001.1, FANhyb_rscf00002317.1.g00001.1, FANhyb_rscf00000007.1.g00045.1, FANhyb_icon00028264_a.1.g00002.1, FANhyb_rscf00001238.1.g00003.1, FANhyb_rscf00000256.1.g00003.1, FANhyb_rscf00001127.1.g00004.1, FANhyb_rscf00000559.1.g00004.1, FANhyb_icon00001875_a.1.g00001.1, FANhyb_icon18377693_s.1.g00001.1, FANhyb_rscf00000201.1.g00013.1, FANhyb_icon20423807_s.1.g00001.1,
FANhyb_rscf00000206.1.g00009.1, FANhyb_icon00040178_a.1.g00001.1, FANhyb_rscf00000929.1.g00006.1, FANhyb_icon14164831_o.1.g00001.1, FANhyb_rscf00000441.1.g00009.1, FANhyb_icon19312373_o.1.g00001.1, FANhyb_icon17884831_s.1.g00001.1, FANhyb_rscf00001915.1.g00001.1, FANhyb_rscf00000085.1.g00010.1, FANhyb_icon19587177_s.1.g00001.1, FANhyb_iscf00348634_s.1.g00001.1, FANhyb_rscf00000017.1.g00034.1, FANhyb_rscf00000002.1.g00030.1, FANhyb_icon17632663_o.1.g00001.1, FANhyb_icon00055340_a.1.g00001.1, FANhyb_icon00052735_a.1.g00001.1, FANhyb_rscf00003327.1.g00001.1, FANhyb_rscf00000868.1.g00001.1, FANhyb_icon00010342_a.1.g00001.1, FANhyb_icon00003213_a.1.g00001.1, FANhyb_icon20545122_s.1.g00001.1, FANhyb_icon19259913_o.1.g00001.1, FANhyb_rscf00001455.1.g00004.1, FANhyb_icon00000332_a.1.g00001.1, FANhyb_icon17177264_r.1.g00001.1,
FANhyb_icon17607889_o.1.g00001.1, FANhyb_rscf00005475.1.g00001.1, FANhyb_icon00051044_a.1.g00001.1, FANhyb_rscf00000190.1.g00006.1, FANhyb_icon00002049_a.1.g00002.1, FANhyb_icon13713569_s.1.g00001.1, FANhyb_rscf00000006.1.g00012.1, FANhyb_icon16283333_o.1.g00001.1, FANhyb_rscf00000423.1.g00009.1, FANhyb_rscf00003395.1.g00001.1, FANhyb_icon18488037_s.1.g00001.1, FANhyb_icon00047386_a.1.g00001.1, FANhyb_icon00032098_a.1.g00001.1, FANhyb_icon00008688_a.1.g00001.1, FANhyb_rscf00000648.1.g00002.1, FANhyb_rscf00000168.1.g00009.1, FANhyb_icon18608319_s.1.g00001.1, FANhyb_icon15334895_s.1.g00001.1, FANhyb_rscf00000191.1.g00016.1, FANhyb_icon00028966_a.1.g00001.1, FANhyb_icon00031178_a.1.g00001.1, FANhyb_rscf00005105.1.g00002.1, FANhyb_icon18756239_s.1.g00001.1, FANhyb_rscf00000328.1.g00007.1, FANhyb_icon00051125_a.1.g00002.1,
FANhyb_rscf00000054.1.g00022.1, FANhyb_icon00023365_a.1.g00001.1, FANhyb_icon00051700_a.1.g00001.1, FANhyb_rscf00000873.1.g00001.1, FANhyb_icon19984553_s.1.g00001.1, FANhyb_rscf00000275.1.g00007.1, FANhyb_rscf00001219.1.g00003.1, FANhyb_rscf00002171.1.g00002.1, FANhyb_rscf00000046.1.g00017.1, FANhyb_rscf00003154.1.g00001.1, FANhyb_icon00053215_a.1.g00001.1, FANhyb_icon20141827_s.1.g00001.1, FANhyb_rscf00001273.1.g00002.1, FANhyb_icon00010062_a.1.g00001.1, FANhyb_icon00060300_a.1.g00001.1, FANhyb_iscf00111815_s.1.g00001.1, FANhyb_icon15750590_s.1.g00001.1, FANhyb_icon00003370_a.1.g00001.1, FANhyb_icon00033217_a.1.g00001.1, FANhyb_rscf00005714.1.g00001.1, FANhyb_icon00003402_a.1.g00001.1, FANhyb_rscf00000813.1.g00003.1, FANhyb_rscf00000764.1.g00004.1, FANhyb_rscf00000054.1.g00010.1, FANhyb_icon19322607_o.1.g00001.1,
FANhyb_icon00001745_a.1.g00001.1, FANhyb_rscf00000014.1.g00007.1, FANhyb_rscf00000542.1.g00004.1, FANhyb_rscf00000306.1.g00002.1, FANhyb_rscf00000482.1.g00004.1, FANhyb_rscf00000538.1.g00007.1, FANhyb_rscf00000203.1.g00005.1, FANhyb_icon00039030_a.1.g00001.1, FANhyb_rscf00000004.1.g00022.1, FANhyb_rscf00000608.1.g00003.1, FANhyb_rscf00000028.1.g00003.1, FANhyb_icon16994434_s.1.g00001.1, FANhyb_rscf00001255.1.g00003.1, FANhyb_icon17676479_s.1.g00001.1, FANhyb_icon17941757_o.1.g00001.1, FANhyb_icon15631986_o.1.g00001.1, FANhyb_icon00046565_a.1.g00001.1, FANhyb_icon19511043_s.1.g00001.1, FANhyb_rscf00000593.1.g00002.1, FANhyb_icon00015413_a.1.g00001.1, FANhyb_icon00047099_a.1.g00001.1, FANhyb_icon18527085_o.1.g00001.1, FANhyb_icon00042861_a.1.g00001.1, FANhyb_rscf00000907.1.g00003.1, FANhyb_rscf00000782.1.g00006.1,
FANhyb_rscf00001072.1.g00003.1, FANhyb_icon16211265_r.1.g00001.1, FANhyb_rscf00000990.1.g00004.1, FANhyb_icon18739639_s.1.g00001.1, FANhyb_iscf00024139_s.1.g00001.1, FANhyb_icon20085631_s.1.g00001.1, FANhyb_rscf00000144.1.g00011.1, FANhyb_rscf00000907.1.g00002.1, FANhyb_rscf00000903.1.g00001.1, FANhyb_icon16489285_o.1.g00001.1, FANhyb_icon15687438_r.1.g00001.1, FANhyb_icon15871660_o.1.g00001.1, FANhyb_icon16083657_o.1.g00001.1, FANhyb_rscf00000549.1.g00013.1, FANhyb_icon17497632_r.1.g00001.1, FANhyb_rscf00000158.1.g00005.1, FANhyb_icon19651671_s.1.g00001.1, FANhyb_icon00003233_a.1.g00001.1, FANhyb_rscf00000228.1.g00002.1, FANhyb_rscf00001295.1.g00004.1, FANhyb_icon00054073_a.1.g00001.1, FANhyb_rscf00000074.1.g00008.1, FANhyb_icon16527301_s.1.g00001.1, FANhyb_icon16788475_s.1.g00001.1, FANhyb_icon00009774_a.1.g00001.1,
FANhyb_icon00025066_a.1.g00001.1, FANhyb_rscf00005959.1.g00001.1, FANhyb_icon00012630_a.1.g00001.1, FANhyb_icon18105217_s.1.g00001.1, FANhyb_icon00027858_a.1.g00001.1, FANhyb_rscf00000655.1.g00002.1, FANhyb_icon00048772_a.1.g00001.1, FANhyb_icon19660699_s.1.g00002.1, FANhyb_icon00043788_a.1.g00001.1, FANhyb_icon00001341_a.1.g00001.1, FANhyb_rscf00000149.1.g00017.1, FANhyb_rscf00000264.1.g00002.1, FANhyb_rscf00001003.1.g00003.1, FANhyb_rscf00000657.1.g00007.1, FANhyb_rscf00000266.1.g00014.1, FANhyb_icon14236623_s.1.g00001.1, FANhyb_icon17334684_o.1.g00001.1, FANhyb_icon00026111_a.1.g00001.1, FANhyb_icon00012628_a.1.g00001.1, FANhyb_icon15926750_r.1.g00001.1, FANhyb_rscf00000367.1.g00004.1, FANhyb_icon00010945_a.1.g00001.1, FANhyb_icon20166655_s.1.g00001.1, FANhyb_rscf00000911.1.g00002.1, FANhyb_icon19975605_s.1.g00001.1,
FANhyb_icon18058697_s.1.g00001.1, FANhyb_rscf00000968.1.g00002.1, FANhyb_icon19855403_s.1.g00001.1, FANhyb_icon19691949_s.1.g00001.1, FANhyb_rscf00000238.1.g00003.1, FANhyb_icon17001342_o.1.g00001.1, FANhyb_icon15469595_s.1.g00001.1, FANhyb_icon00059834_a.1.g00001.1, FANhyb_icon00039969_a.1.g00001.1, FANhyb_icon19187869_s.1.g00001.1, FANhyb_icon00063758_a.1.g00001.1, FANhyb_rscf00004051.1.g00001.1, FANhyb_icon16538339_o.1.g00001.1, FANhyb_icon17032146_o.1.g00001.1, FANhyb_icon20223739_s.1.g00001.1, FANhyb_rscf00000650.1.g00004.1, FANhyb_rscf00000409.1.g00007.1, FANhyb_icon00038198_a.1.g00001.1, FANhyb_icon00051094_a.1.g00001.1, FANhyb_rscf00000904.1.g00004.1, FANhyb_icon17266842_s.1.g00001.1, FANhyb_icon00004252_a.1.g00001.1, FANhyb_rscf00002076.1.g00002.1, FANhyb_icon00045661_a.1.g00001.1, FANhyb_rscf00006588.1.g00001.1,
FANhyb_icon00058649_a.1.g00001.1, FANhyb_icon00056394_a.1.g00001.1, FANhyb_icon00045029_a.1.g00001.1, FANhyb_rscf00000915.1.g00001.1, FANhyb_rscf00000044.1.g00023.1, FANhyb_icon00032953_a.1.g00001.1, FANhyb_rscf00000228.1.g00004.1, FANhyb_icon00021801_a.1.g00001.1, FANhyb_rscf00005642.1.g00001.1, FANhyb_rscf00001053.1.g00001.1, FANhyb_rscf00007585.1.g00001.1, FANhyb_icon00040873_a.1.g00001.1, FANhyb_rscf00000148.1.g00003.1, FANhyb_icon00013585_a.1.g00001.1, FANhyb_rscf00004229.1.g00001.1, FANhyb_rscf00000800.1.g00007.1, FANhyb_icon18143367_s.1.g00001.1, FANhyb_rscf00000211.1.g00016.1, FANhyb_icon00030969_a.1.g00001.1, FANhyb_rscf00000105.1.g00006.1, FANhyb_icon20126689_s.1.g00001.1, FANhyb_rscf00000151.1.g00014.1, FANhyb_icon17981241_s.1.g00001.1, FANhyb_rscf00000111.1.g00008.1, FANhyb_icon00029265_a.1.g00001.1,
FANhyb_icon00038916_a.1.g00001.1, FANhyb_icon16380449_s.1.g00001.1, FANhyb_rscf00000104.1.g00004.1, FANhyb_icon00060251_a.1.g00001.1, FANhyb_rscf00000180.1.g00009.1, FANhyb_icon18951379_o.1.g00001.1, FANhyb_icon19019029_r.1.g00001.1, FANhyb_rscf00000165.1.g00010.1, FANhyb_icon14617087_s.1.g00001.1, FANhyb_icon15420459_o.1.g00001.1, FANhyb_rscf00005454.1.g00002.1, FANhyb_icon00024211_a.1.g00001.1, FANhyb_icon00054918_a.1.g00001.1, FANhyb_icon00006804_a.1.g00001.1, FANhyb_iscf00279896_1_o.1.g00001.1, FANhyb_icon00012062_a.1.g00001.1, FANhyb_icon20364599_s.1.g00001.1, FANhyb_icon00009096_a.1.g00001.1, FANhyb_icon00063054_a.1.g00001.1, FANhyb_icon00014362_a.1.g00001.1, FANhyb_icon18701295_o.1.g00001.1, FANhyb_rscf00000607.1.g00004.1, FANhyb_icon00000901_a.1.g00001.1, FANhyb_rscf00000687.1.g00003.1, FANhyb_icon19644479_s.1.g00001.1,
FANhyb_icon00000045_a.1.g00001.1, FANhyb_icon00028069_a.1.g00001.1, FANhyb_icon15114465_s.1.g00001.1, FANhyb_icon00002048_a.1.g00001.1, FANhyb_icon00018381_a.1.g00001.1, FANhyb_icon00016755_a.1.g00001.1, FANhyb_rscf00001053.1.g00006.1, FANhyb_icon00013001_a.1.g00001.1, FANhyb_icon00000274_a.1.g00001.1, FANhyb_icon00017584_a.1.g00001.1, FANhyb_icon18539875_o.1.g00001.1, FANhyb_rscf00004908.1.g00001.1, FANhyb_icon16398609_s.1.g00001.1, FANhyb_rscf00000071.1.g00008.1, FANhyb_icon17723009_o.1.g00001.1, FANhyb_rscf00000359.1.g00001.1, FANhyb_icon00001122_a.1.g00001.1, FANhyb_icon17890289_s.1.g00001.1, FANhyb_rscf00000041.1.g00007.1, FANhyb_icon20570612_s.1.g00001.1, FANhyb_icon13515925_s.1.g00001.1, FANhyb_icon17896007_s.1.g00001.1, FANhyb_icon18645249_o.1.g00001.1, FANhyb_iscf00297226_s.1.g00001.1, FANhyb_rscf00003355.1.g00001.1,
FANhyb_rscf00000519.1.g00004.1, FANhyb_rscf00007012.1.g00001.1, FANhyb_icon00018805_a.1.g00001.1, FANhyb_icon00029657_a.1.g00001.1, FANhyb_rscf00000216.1.g00007.1, FANhyb_icon16617459_r.1.g00001.1, FANhyb_icon00047247_a.1.g00001.1, FANhyb_icon00001774_a.1.g00001.1, FANhyb_rscf00000006.1.g00015.1, FANhyb_icon19202479_o.1.g00001.1, FANhyb_icon14623275_s.1.g00001.1, FANhyb_icon20653666_s.1.g00001.1, FANhyb_rscf00001676.1.g00001.1, FANhyb_rscf00001362.1.g00001.1, FANhyb_icon00009699_a.1.g00001.1, FANhyb_icon00020792_a.1.g00001.1, FANhyb_icon18656897_s.1.g00001.1, FANhyb_icon19017859_s.1.g00001.1, FANhyb_rscf00004193.1.g00002.1, FANhyb_icon00002494_a.1.g00002.1, FANhyb_icon00031915_a.1.g00001.1, FANhyb_icon20534208_s.1.g00001.1, FANhyb_icon00050028_a.1.g00001.1, FANhyb_rscf00000334.1.g00007.1, FANhyb_icon00058537_a.1.g00001.1,
FANhyb_rscf00000131.1.g00016.1, FANhyb_icon19224691_o.1.g00001.1, FANhyb_rscf00001041.1.g00004.1, FANhyb_icon00044190_a.1.g00001.1, FANhyb_icon00005178_a.1.g00001.1, FANhyb_icon19827123_s.1.g00001.1, FANhyb_rscf00005489.1.g00001.1, FANhyb_rscf00000015.1.g00017.1, FANhyb_icon18962331_s.1.g00001.1, FANhyb_rscf00000405.1.g00008.1, FANhyb_icon18978361_s.1.g00001.1, FANhyb_icon00006225_a.1.g00001.1, FANhyb_icon16211265_r.1.g00002.1, FANhyb_icon13477969_s.1.g00001.1, FANhyb_rscf00001222.1.g00001.1, FANhyb_icon18743505_o.1.g00001.1, FANhyb_icon15753878_o.1.g00001.1, FANhyb_rscf00006938.1.g00002.1, FANhyb_icon00014868_a.1.g00001.1, FANhyb_rscf00003162.1.g00001.1, FANhyb_icon00005390_a.1.g00001.1, FANhyb_icon17055502_s.1.g00001.1, FANhyb_icon18512637_s.1.g00001.1, FANhyb_rscf00002747.1.g00002.1, FANhyb_icon19059533_s.1.g00001.1,
FANhyb_rscf00005210.1.g00001.1, FANhyb_rscf00000186.1.g00006.1, FANhyb_icon13952237_o.1.g00001.1, FANhyb_iscf00029127_s.1.g00001.1, FANhyb_icon00032273_a.1.g00001.1, FANhyb_rscf00000645.1.g00005.1, FANhyb_rscf00001157.1.g00004.1, FANhyb_icon00003594_a.1.g00001.1, FANhyb_icon13652947_r.1.g00001.1, FANhyb_icon00044568_a.1.g00001.1, FANhyb_icon17467678_o.1.g00001.1, FANhyb_rscf00000141.1.g00009.1, FANhyb_icon18256847_o.1.g00001.1, FANhyb_rscf00000354.1.g00003.1, FANhyb_rscf00000005.1.g00038.1, FANhyb_rscf00000338.1.g00007.1, FANhyb_icon00024300_a.1.g00001.1, FANhyb_icon16687983_s.1.g00001.1, FANhyb_rscf00000022.1.g00011.1, FANhyb_icon17268884_s.1.g00001.1, FANhyb_rscf00005669.1.g00001.1, FANhyb_icon13651491_s.1.g00001.1, FANhyb_icon00027142_a.1.g00001.1, FANhyb_icon19068979_r.1.g00001.1, FANhyb_rscf00000108.1.g00010.1,
FANhyb_rscf00000175.1.g00005.1, FANhyb_icon17128425_s.1.g00001.1, FANhyb_rscf00000588.1.g00002.1, FANhyb_icon00018781_a.1.g00001.1, FANhyb_icon00043653_a.1.g00001.1, FANhyb_rscf00000061.1.g00003.1, FANhyb_rscf00000967.1.g00003.1, FANhyb_rscf00000402.1.g00009.1, FANhyb_icon19190589_r.1.g00001.1, FANhyb_icon00032901_a.1.g00001.1, FANhyb_icon16156655_o.1.g00001.1, FANhyb_icon17129909_o.1.g00001.1, FANhyb_rscf00001072.1.g00004.1, FANhyb_rscf00000585.1.g00003.1, FANhyb_icon00010601_a.1.g00001.1, FANhyb_rscf00000183.1.g00010.1, FANhyb_icon00004242_a.1.g00001.1, FANhyb_rscf00000047.1.g00006.1, FANhyb_icon16318723_s.1.g00001.1, FANhyb_rscf00000163.1.g00017.1, FANhyb_icon00000427_a.1.g00001.1, FANhyb_rscf00003807.1.g00001.1, FANhyb_icon19539905_s.1.g00001.1, FANhyb_rscf00000775.1.g00006.1, FANhyb_rscf00003659.1.g00001.1,
FANhyb_icon20308447_s.1.g00001.1, FANhyb_icon00024516_a.1.g00001.1, FANhyb_rscf00001369.1.g00004.1, FANhyb_icon15410183_s.1.g00001.1, FANhyb_rscf00000413.1.g00008.1, FANhyb_icon00023367_a.1.g00001.1, FANhyb_icon00016522_a.1.g00001.1, FANhyb_icon19447423_s.1.g00001.1, FANhyb_icon00023329_a.1.g00001.1, FANhyb_icon19478117_s.1.g00001.1, FANhyb_icon00001506_a.1.g00001.1, FANhyb_icon00000819_a.1.g00001.1, FANhyb_rscf00000828.1.g00002.1, FANhyb_rscf00000432.1.g00010.1, FANhyb_icon00027690_a.1.g00001.1, FANhyb_icon00025866_a.1.g00001.1, FANhyb_rscf00000284.1.g00006.1, FANhyb_icon17792135_s.1.g00001.1, FANhyb_icon00008549_a.1.g00001.1, FANhyb_rscf00000271.1.g00006.1, FANhyb_rscf00000230.1.g00012.1, FANhyb_icon00016641_a.1.g00001.1, FANhyb_icon16823729_o.1.g00001.1, FANhyb_rscf00000206.1.g00001.1, FANhyb_rscf00000100.1.g00015.1,
FANhyb_rscf00000709.1.g00005.1, FANhyb_rscf00000037.1.g00016.1, FANhyb_icon20366531_s.1.g00001.1, FANhyb_icon20021969_s.1.g00001.1, FANhyb_rscf00006786.1.g00002.1, FANhyb_icon00001198_a.1.g00001.1, FANhyb_rscf00003859.1.g00001.1, FANhyb_icon00007809_a.1.g00001.1, FANhyb_rscf00003299.1.g00002.1, FANhyb_icon00030441_a.1.g00001.1, FANhyb_icon00013422_a.1.g00001.1, FANhyb_rscf00001455.1.g00003.1, FANhyb_icon00033630_a.1.g00001.1, FANhyb_icon00061547_a.1.g00001.1, FANhyb_icon15768050_r.1.g00001.1, FANhyb_icon19406531_s.1.g00001.1, FANhyb_icon00029721_a.1.g00001.1, FANhyb_rscf00000329.1.g00018.1, FANhyb_rscf00000142.1.g00017.1, FANhyb_icon14970309_r.1.g00001.1, FANhyb_rscf00000021.1.g00015.1, FANhyb_icon00015693_a.1.g00001.1, FANhyb_rscf00000268.1.g00002.1, FANhyb_rscf00001620.1.g00004.1, FANhyb_icon00006969_a.1.g00001.1,
FANhyb_icon18465177_s.1.g00001.1, FANhyb_icon00046738_a.1.g00001.1, FANhyb_rscf00001644.1.g00002.1, FANhyb_icon00050933_a.1.g00001.1, FANhyb_rscf00000015.1.g00005.1, FANhyb_icon15621102_o.1.g00001.1, FANhyb_rscf00005849.1.g00001.1, FANhyb_rscf00000620.1.g00001.1, FANhyb_rscf00005200.1.g00001.1, FANhyb_rscf00000814.1.g00007.1, FANhyb_rscf00000433.1.g00007.1, FANhyb_icon00010856_a.1.g00001.1, FANhyb_icon19101761_s.1.g00001.1, FANhyb_icon19272073_s.1.g00001.1, FANhyb_icon16736261_o.1.g00001.1, FANhyb_icon00014023_a.1.g00001.1, FANhyb_icon18262821_s.1.g00001.1, FANhyb_rscf00000238.1.g00005.1, FANhyb_icon00033412_a.1.g00001.1, FANhyb_icon19870881_s.1.g00001.1, FANhyb_icon19563513_s.1.g00001.1, FANhyb_icon00038626_a.1.g00001.1, FANhyb_rscf00000606.1.g00004.1, FANhyb_rscf00001472.1.g00004.1, FANhyb_icon00036905_a.1.g00001.1,
FANhyb_icon00022497_a.1.g00001.1, FANhyb_icon00054553_a.1.g00001.1, FANhyb_icon00004004_a.1.g00001.1, FANhyb_rscf00000483.1.g00001.1, FANhyb_icon00015989_a.1.g00001.1, FANhyb_rscf00000224.1.g00008.1, FANhyb_rscf00000926.1.g00003.1, FANhyb_icon00004071_a.1.g00001.1, FANhyb_rscf00001854.1.g00001.1, FANhyb_icon15426177_o.1.g00001.1, FANhyb_icon00008464_a.1.g00001.1, FANhyb_icon00006948_a.1.g00001.1, FANhyb_icon19074221_r.1.g00001.1, FANhyb_rscf00001381.1.g00001.1, FANhyb_icon00001729_a.1.g00001.1, FANhyb_icon00007862_a.1.g00001.1, FANhyb_icon00003548_a.1.g00001.1, FANhyb_icon00061660_a.1.g00001.1, FANhyb_icon00010979_a.1.g00001.1, FANhyb_iscf00186205_s.1.g00001.1, FANhyb_rscf00000303.1.g00012.1, FANhyb_rscf00007196.1.g00001.1, FANhyb_rscf00006286.1.g00001.1, FANhyb_icon00045192_a.1.g00001.1, FANhyb_icon00000800_a.1.g00001.1,
FANhyb_icon00000155_a.1.g00001.1, FANhyb_icon00035230_a.1.g00001.1, FANhyb_icon15433199_o.1.g00001.1, FANhyb_rscf00000432.1.g00007.1, FANhyb_icon00025781_a.1.g00001.1, FANhyb_icon17771401_o.1.g00001.1, FANhyb_icon00046877_a.1.g00001.1, FANhyb_icon00006905_a.1.g00001.1, FANhyb_icon00001034_a.1.g00001.1, FANhyb_rscf00000220.1.g00007.1, FANhyb_rscf00000212.1.g00015.1, FANhyb_rscf00007482.1.g00001.1, FANhyb_rscf00000926.1.g00004.1, FANhyb_icon00003735_a.1.g00001.1, FANhyb_rscf00001286.1.g00001.1, FANhyb_rscf00002473.1.g00001.1, FANhyb_rscf00001482.1.g00003.1, FANhyb_icon00031022_a.1.g00001.1, FANhyb_rscf00001583.1.g00004.1, FANhyb_icon00000376_a.1.g00001.1, FANhyb_rscf00003060.1.g00001.1, FANhyb_icon16011461_o.1.g00001.1, FANhyb_rscf00000989.1.g00002.1, FANhyb_icon00004429_a.1.g00001.1, FANhyb_icon18938675_s.1.g00001.1,
FANhyb_icon00027958_a.1.g00001.1, FANhyb_rscf00000308.1.g00003.1, FANhyb_icon00043900_a.1.g00001.1, FANhyb_icon00018234_a.1.g00001.1, FANhyb_icon00012914_a.1.g00001.1, FANhyb_icon00056998_a.1.g00001.1, FANhyb_rscf00000538.1.g00002.1, FANhyb_rscf00000122.1.g00010.1, FANhyb_icon16113583_o.1.g00001.1, FANhyb_rscf00000117.1.g00011.1, FANhyb_icon00015136_a.1.g00001.1, FANhyb_icon15790742_s.1.g00001.1, FANhyb_rscf00004977.1.g00001.1, FANhyb_icon13508353_s.1.g00001.1, FANhyb_rscf00000637.1.g00003.1, FANhyb_rscf00000405.1.g00001.1, FANhyb_rscf00000274.1.g00006.1, FANhyb_rscf00000070.1.g00019.1, FANhyb_rscf00002786.1.g00001.1, FANhyb_icon18220211_s.1.g00001.1, FANhyb_icon00012134_a.1.g00001.1, FANhyb_icon17130821_s.1.g00001.1, FANhyb_icon15879778_o.1.g00001.1, FANhyb_icon00015767_a.1.g00001.1, FANhyb_icon17915409_o.1.g00001.1,
FANhyb_icon19773457_s.1.g00001.1, FANhyb_rscf00005163.1.g00001.1, FANhyb_icon16346875_o.1.g00001.1, FANhyb_rscf00000079.1.g00006.1, FANhyb_rscf00002468.1.g00001.1, FANhyb_rscf00000214.1.g00005.1, FANhyb_icon00012439_a.1.g00001.1, FANhyb_rscf00006373.1.g00001.1, FANhyb_icon18156345_s.1.g00001.1, FANhyb_rscf00000971.1.g00003.1, FANhyb_rscf00000071.1.g00019.1, FANhyb_icon17797387_r.1.g00001.1, FANhyb_rscf00006268.1.g00001.1, FANhyb_rscf00006238.1.g00001.1, FANhyb_rscf00002829.1.g00001.1, FANhyb_icon00015978_a.1.g00001.1, FANhyb_icon00045805_a.1.g00001.1, FANhyb_icon00056817_a.1.g00001.1, FANhyb_rscf00000866.1.g00001.1, FANhyb_rscf00001436.1.g00001.1, FANhyb_icon20385989_s.1.g00001.1, FANhyb_icon17291900_s.1.g00001.1, FANhyb_icon00035017_a.1.g00001.1, FANhyb_icon00039740_a.1.g00001.1, FANhyb_icon00015011_a.1.g00001.1,
FANhyb_icon18624239_s.1.g00001.1, FANhyb_rscf00000694.1.g00005.1, FANhyb_icon15797180_o.1.g00001.1, FANhyb_rscf00000675.1.g00004.1, FANhyb_icon00046916_a.1.g00001.1, FANhyb_icon00041545_a.1.g00001.1, FANhyb_rscf00000175.1.g00008.1, FANhyb_iscf00075970_r.1.g00001.1, FANhyb_rscf00007181.1.g00001.1, FANhyb_icon17787791_o.1.g00001.1, FANhyb_rscf00001179.1.g00001.1, FANhyb_icon13939383_r.1.g00001.1, FANhyb_icon00006712_a.1.g00001.1, FANhyb_rscf00000670.1.g00004.1, FANhyb_icon00042790_a.1.g00001.1, FANhyb_icon18076175_s.1.g00001.1, FANhyb_rscf00000275.1.g00006.1, FANhyb_rscf00000107.1.g00017.1, FANhyb_rscf00000291.1.g00002.1, FANhyb_rscf00000541.1.g00007.1, FANhyb_rscf00000008.1.g00024.1, FANhyb_rscf00000413.1.g00007.1, FANhyb_icon17494758_o.1.g00001.1, FANhyb_icon15508538_o.1.g00001.1, FANhyb_rscf00000060.1.g00020.1,
FANhyb_icon00008442_a.1.g00001.1, FANhyb_icon20030533_s.1.g00001.1, FANhyb_rscf00005503.1.g00001.1, FANhyb_rscf00000084.1.g00015.1, FANhyb_icon18701317_s.1.g00001.1, FANhyb_rscf00004593.1.g00001.1, FANhyb_rscf00000952.1.g00003.1, FANhyb_icon00047529_a.1.g00001.1, FANhyb_icon00018294_a.1.g00002.1, FANhyb_icon00029560_a.1.g00001.1, FANhyb_rscf00000572.1.g00001.1, FANhyb_icon18917877_s.1.g00001.1, FANhyb_rscf00001195.1.g00001.1, FANhyb_icon14630617_s.1.g00001.1, FANhyb_icon00033377_a.1.g00001.1, FANhyb_rscf00000287.1.g00005.1, FANhyb_icon00026308_a.1.g00001.1, FANhyb_icon19815259_s.1.g00001.1, FANhyb_icon00048013_a.1.g00001.1, FANhyb_rscf00001755.1.g00004.1, FANhyb_rscf00000110.1.g00006.1, FANhyb_rscf00000510.1.g00007.1, FANhyb_icon00002663_a.1.g00001.1, FANhyb_icon00005040_a.1.g00001.1, FANhyb_icon00042056_a.1.g00001.1,
FANhyb_rscf00000117.1.g00012.1, FANhyb_icon19772377_s.1.g00001.1, FANhyb_rscf00000147.1.g00011.1, FANhyb_icon00018223_a.1.g00001.1, FANhyb_icon00002534_a.1.g00001.1, FANhyb_icon00024078_a.1.g00001.1, FANhyb_icon00004613_a.1.g00001.1, FANhyb_icon00013737_a.1.g00001.1, FANhyb_icon00012203_a.1.g00001.1, FANhyb_icon18517761_s.1.g00001.1, FANhyb_icon16830689_o.1.g00001.1, FANhyb_icon16886156_s.1.g00001.1, FANhyb_icon00054355_a.1.g00001.1, FANhyb_rscf00000577.1.g00001.1, FANhyb_rscf00000380.1.g00008.1, FANhyb_icon16139253_o.1.g00001.1, FANhyb_icon00000732_a.1.g00001.1, FANhyb_rscf00000003.1.g00024.1, FANhyb_rscf00000505.1.g00004.1, FANhyb_rscf00001441.1.g00001.1, FANhyb_icon00014006_a.1.g00001.1, FANhyb_rscf00001485.1.g00003.1, FANhyb_icon00042950_a.1.g00001.1, FANhyb_rscf00000596.1.g00001.1, FANhyb_rscf00002279.1.g00002.1,
FANhyb_icon00014254_a.1.g00001.1, FANhyb_iscf00062853_s.1.g00001.1, FANhyb_rscf00000132.1.g00011.1, FANhyb_icon00053655_a.1.g00001.1, FANhyb_icon19209437_o.1.g00001.1, FANhyb_icon00003787_a.1.g00001.1, FANhyb_rscf00001065.1.g00006.1, FANhyb_icon17974793_o.1.g00001.1, FANhyb_icon19104149_o.1.g00001.1, FANhyb_icon18338931_o.1.g00001.1, FANhyb_icon00032842_a.1.g00001.1, FANhyb_icon18290295_o.1.g00001.1, FANhyb_rscf00006990.1.g00001.1, FANhyb_icon20146189_s.1.g00001.1, FANhyb_icon00017060_a.1.g00001.1, FANhyb_icon00008698_a.1.g00001.1, FANhyb_icon00003357_a.1.g00001.1, FANhyb_icon00013011_a.1.g00001.1, FANhyb_icon00017497_a.1.g00001.1, FANhyb_icon00039968_a.1.g00001.1, FANhyb_rscf00002062.1.g00001.1, FANhyb_icon13523235_r.1.g00001.1, FANhyb_icon17766475_o.1.g00001.1, FANhyb_icon00043515_a.1.g00001.1, FANhyb_iscf00111707_s.1.g00001.1,
FANhyb_icon00011616_a.1.g00001.1, FANhyb_icon16718859_o.1.g00001.1, FANhyb_rscf00000896.1.g00003.1, FANhyb_icon00004582_a.1.g00001.1, FANhyb_icon20342301_s.1.g00001.1, FANhyb_rscf00000007.1.g00044.1, FANhyb_rscf00001287.1.g00001.1, FANhyb_icon16090609_s.1.g00001.1, FANhyb_icon00038009_a.1.g00001.1, FANhyb_rscf00000563.1.g00006.1, FANhyb_iscf00186071_1_r.1.g00001.1, FANhyb_rscf00000148.1.g00005.1, FANhyb_rscf00000077.1.g00019.1, FANhyb_rscf00000960.1.g00007.1, FANhyb_icon00013153_a.1.g00001.1, FANhyb_icon00002977_a.1.g00001.1, FANhyb_icon00000542_a.1.g00001.1, FANhyb_icon00026039_a.1.g00001.1, FANhyb_icon20415763_s.1.g00001.1, FANhyb_icon19271457_o.1.g00001.1, FANhyb_icon00062315_a.1.g00001.1, FANhyb_icon16295629_o.1.g00001.1, FANhyb_icon15790744_s.1.g00001.1, FANhyb_icon19987423_s.1.g00001.1, FANhyb_rscf00003380.1.g00002.1,
FANhyb_rscf00000251.1.g00003.1, FANhyb_icon17297332_o.1.g00001.1, FANhyb_icon00041176_a.1.g00001.1, FANhyb_rscf00000290.1.g00001.1, FANhyb_icon18382817_o.1.g00001.1, FANhyb_rscf00000080.1.g00010.1, FANhyb_icon00030326_a.1.g00001.1, FANhyb_icon18592457_s.1.g00001.1, FANhyb_rscf00000593.1.g00008.1, FANhyb_rscf00006048.1.g00001.1, FANhyb_icon18524093_o.1.g00001.1, FANhyb_icon00022015_a.1.g00001.1, FANhyb_icon00055746_a.1.g00001.1, FANhyb_icon18990619_o.1.g00001.1, FANhyb_icon00047583_a.1.g00001.1, FANhyb_rscf00000063.1.g00023.1, FANhyb_icon19953943_s.1.g00002.1, FANhyb_icon00034860_a.1.g00001.1, FANhyb_icon00056564_a.1.g00001.1, FANhyb_icon00016311_a.1.g00001.1, FANhyb_icon19954977_s.1.g00001.1, FANhyb_icon18687169_o.1.g00001.1, FANhyb_rscf00000248.1.g00006.1, FANhyb_icon00026233_a.1.g00001.1, FANhyb_icon00011367_a.1.g00001.1,
FANhyb_icon18694845_o.1.g00001.1, FANhyb_rscf00000982.1.g00002.1, FANhyb_rscf00000605.1.g00002.1, FANhyb_rscf00000180.1.g00003.1, FANhyb_icon00041266_a.1.g00001.1, FANhyb_rscf00006777.1.g00001.1, FANhyb_rscf00000053.1.g00023.1, FANhyb_icon17676477_s.1.g00001.1, FANhyb_rscf00000062.1.g00005.1, FANhyb_rscf00004059.1.g00001.1, FANhyb_icon00053909_a.1.g00001.1, FANhyb_icon20602174_s.1.g00001.1, FANhyb_icon14050297_r.1.g00001.1, FANhyb_rscf00005030.1.g00001.1, FANhyb_icon00033434_a.1.g00001.1, FANhyb_rscf00006753.1.g00002.1, FANhyb_icon19234573_s.1.g00001.1, FANhyb_rscf00000505.1.g00003.1, FANhyb_rscf00000145.1.g00004.1, FANhyb_rscf00000415.1.g00008.1, FANhyb_rscf00005584.1.g00001.1, FANhyb_icon00002186_a.1.g00001.1, FANhyb_icon00045648_a.1.g00001.1, FANhyb_icon00012816_a.1.g00001.1, FANhyb_icon15846022_s.1.g00001.1
